Organism: Microbacterium hatanonis. Proteins placed by automatic annotation (unreviewed entries).

Member: molybdopterin molybdotransferase (EC 2.10.1.1). Genes: FVP77_01220 (A0A5C8I2N6), FVP77_06085 (A0A5C8I772)
  adenylyl-molybdopterin + molybdate = Mo-molybdopterin + AMP + H(+) [RHEA:35047]
Member: GTP 3',8-cyclase (EC 4.1.99.22). Genes: moaA (FVP77_01250, A0A5C8I1F2)
  GTP + AH2 + S-adenosyl-L-methionine = (8S)-3',8-cyclo-7,8-dihydroguanosine 5'-triphosphate + 5'-deoxyadenosine + L-methionine + A + H(+) [RHEA:49576]
Member: cyclic pyranopterin monophosphate synthase (EC 4.6.1.17). Genes: moaC (FVP77_01215, A0A5C8HZK3)
  (8S)-3',8-cyclo-7,8-dihydroguanosine 5'-triphosphate = cyclic pyranopterin phosphate + diphosphate [RHEA:49580]
Other members. Genes: FVP77_01200 (A0A5C8I744)

Pathway: molybdopterin biosynthesis (cofactor biosynthesis) in Microbacterium hatanonis.
